RNA processing > organelle machinery > RNA modification > C-to-U RNA editing > PPR-type RNA editing factor activities > RNA editing factor (ELI1)
Musa acuminata, MapMan bin assignment (PLAZA 5.0)

Identifier: 16.11.3.3.4.47
Parent bin: RNA processing > organelle machinery > RNA modification > C-to-U RNA editing > PPR-type RNA editing factor activities

Genes assigned to this bin (2):
- Ma04_g34650
- Ma06_g22970
